Organism: Paenibacillus faecis. Proteins placed by automatic annotation (unreviewed entries).

Sub-pathway: protein N(6)-(lipoyl)lysine from octanoyl-[acyl-carrier-protein]
Step 1 of 2: lipoyl(octanoyl) transferase (EC 2.3.1.181). Genes: lipB (FRY98_11195, A0A5D0CUA5)
  octanoyl-[ACP] + L-lysyl-[protein] = N(6)-octanoyl-L-lysyl-[protein] + holo-[ACP] + H(+) [RHEA:17665]

Pathway: protein lipoylation via endogenous pathway (protein modification) in Paenibacillus faecis.
